Citrate cycle (TCA cycle) - Parvimonas micra
KEGG pathway pmic00020
Organism: Parvimonas micra (Prokaryotes > Bacteria > other Bacillota > Parvimonas)
Genes are placed on KEGG's reference pathway by orthology. The organism may not use every step.
Class: Metabolism > Carbohydrate metabolism

[Pyruvate oxidation, pyruvate => acetyl-CoA (module M00307, complete in this genome)]
1) Pyruvate + Thiamin diphosphate => 2-(alpha-Hydroxyethyl)thiamine diphosphate. Pyruvate + Thiamin diphosphate <=> 2-(alpha-Hydroxyethyl)thiamine diphosphate + CO2 (R00014, EC 1.2.4.1). Catalysed by pyruvate dehydrogenase E1 component subunit alpha: NW74_05180; pyruvate dehydrogenase E1 component subunit beta: NW74_05175.
2) 2-(alpha-Hydroxyethyl)thiamine diphosphate + Enzyme N6-(lipoyl)lysine <=> [Dihydrolipoyllysine-residue acetyltransferase] S-acetyldihydrolipoyllysine + Thiamin diphosphate (R03270, EC 1.2.4.1). Catalysed by pyruvate dehydrogenase E1 component subunit alpha: NW74_05180; pyruvate dehydrogenase E1 component subunit beta: NW74_05175.
3) [Dihydrolipoyllysine-residue acetyltransferase] S-acetyldihydrolipoyllysine <=> Acetyl-CoA + Enzyme N6-(dihydrolipoyl)lysine. Acetyl-CoA + Enzyme N6-(dihydrolipoyl)lysine <=> CoA + [Dihydrolipoyllysine-residue acetyltransferase] S-acetyldihydrolipoyllysine (R02569, EC 2.3.1.12). Catalysed by pyruvate dehydrogenase E2 component (dihydrolipoyllysine-residue acetyltransferase): NW74_05170.
  Alternative to steps 1-3: Pyruvate => Acetyl-CoA. Pyruvate + CoA + NAD+ <=> Acetyl-CoA + CO2 + NADH + H+ (R00209, EC 1.2.1.104). Catalysed by pyruvate dehydrogenase E1 component subunit alpha: NW74_05180; pyruvate dehydrogenase E1 component subunit beta: NW74_05175; dihydrolipoyl dehydrogenase: NW74_01935, NW74_05165; pyruvate dehydrogenase E2 component (dihydrolipoyllysine-residue acetyltransferase): NW74_05170.
4) Enzyme N6-(dihydrolipoyl)lysine <=> Enzyme N6-(lipoyl)lysine. Enzyme N6-(dihydrolipoyl)lysine + NAD+ <=> Enzyme N6-(lipoyl)lysine + NADH + H+ (R07618, EC 1.8.1.4). Catalysed by dihydrolipoyl dehydrogenase: NW74_01935, NW74_05165.

[Further reactions]
  Fumarate <=> (S)-Malate. (S)-Malate <=> Fumarate + H2O (R01082, EC 4.2.1.2). Catalysed by fumarate hydratase, class II: NW74_00435.

[Modules complete in this genome]
  Pyruvate oxidation, pyruvate => acetyl-CoA (M00307)
